Pathway: Renin secretion - Globicephala melas (long-finned pilot whale)
KEGG pathway gmf04924
Organism: Globicephala melas (long-finned pilot whale) (Eukaryotes > Animals > Mammals > Artiodactyla)
Genes are placed on KEGG's reference pathway by orthology. The organism may not use every step.
Class: Organismal Systems > Endocrine system

The aspartyl-protease renin is the key regulator of the renin-angiotensin-aldosterone system, which is critically involved in extracellular fluid volume and blood pressure homeostasis of the body. Renin is synthesized, stored in, and released into circulation by the juxtaglomerular (JG) cells of the kidney. Secretion of renin from JG cells at the organ level is controlled by the four main mechanisms: the sympathetic nervous system, the local JG apparatus baroreflex, the macula densa mechanism, and several hormones acting locally within the JG apparatus. Renin secretion at the level of renal JG cells appears to be controlled mainly by classic second messengers, namely cAMP, cGMP, and free cytosolic calcium concentration. While cAMP generally stimulates renin release and the intracellular calcium concentration suppresses the exocytosis of renin, the effects of cGMP in the regulation of the renin system are more complex as it both may stimulate or inhibit renin release.

Interactions and regulation (reference wiring, genes placed by orthology):
* L-Adrenaline activates ADRB1/ADRB2/ADRB3.
* ADRB1/ADRB2/ADRB3 activates GNAS/138842343 [GNAS].
* GNAS/138842343 [GNAS] activates ADCY5/ADCY6.
* ADCY5/ADCY6 activates 3',5'-Cyclic AMP.
* 3',5'-Cyclic AMP activates PRKACB/PRKACA.
* PRKACB/PRKACA activates CREB1 and KCNMA1.
* CREB1 induces expression of REN.
* L-Noradrenaline activates ADRB1/ADRB2/ADRB3.
* Prostaglandin E2 activates PTGER2/PTGER4.
* PTGER2/PTGER4 activates GNAS/138842343 [GNAS].
* Adenosine activates ADORA1.
* ADORA1 activates GNAI1/GNAI2/GNAI3.
* GNAI1/GNAI2/GNAI3 inhibits ADCY5/ADCY6.
* ADCYAP1 activates ADCYAP1R1.
* ADCYAP1R1 activates GNAS/138842343 [GNAS].
* AQP1 indirectly activates PTGER2/PTGER4.
* Calcium cation inhibits ADCY5/ADCY6.
* EDN1 activates EDNRA.
* EDNRA activates GNAQ.
* EDNRA inhibits KCNJ2.
* GNAQ activates PLCB3 group (PLCB3, PLCB2, PLCB4, PLCB1).
* PLCB3 group activates D-myo-Inositol 1,4,5-trisphosphate.
* D-myo-Inositol 1,4,5-trisphosphate activates ITPR1/ITPR2.
* AGTR1 activates Angiotensin II.
* AGTR1 activates GNAQ.
* Calcium cation activates PDE1A/PDE1C/PDE1B and CALM2 group (CALM2, CALM3, CALM1, CALML4, 115842197 [CALM], 115849936 [CALM], 115850276 [CALM]).
* CALM2 group activates PPP3CC group (PPP3CC, PPP3CB, PPP3CA, PPP3R1).
* Nitric oxide activates GUCY1A2 group (GUCY1A2, GUCY1A1, GUCY1B1, 115866552 [GUCY1B]).
* GUCY1A2 group activates 3',5'-Cyclic GMP.
* 3',5'-Cyclic GMP inhibits PDE3A/PDE3B.
* NPPA activates NPR1.
* NPR1 activates 3',5'-Cyclic GMP.

Genes:
* CTSB (115864964): (RefSeq) cathepsin B [K01363; EC 3.4.22.1]
* REN (115861867): renin [K01380; EC 3.4.23.15]
* 115842197: calmodulin-like [K02183]
* 115849936: calmodulin-1-like [K02183]
* 115850276: calmodulin-1-like [K02183]
* CALM2 (115854042): (RefSeq) calmodulin-2 isoform X2 [K02183]
* CALM3 (115862264): (RefSeq) calmodulin-3 [K02183]
* CALM1 (115867335): (RefSeq) calmodulin-1 [K02183]
* CALML4 (138842553): (RefSeq) LOW QUALITY PROTEIN: calmodulin-like protein 4 [K02183]
* ADRB1 (115844945): adrenergic receptor beta-1 [K04141]
* ADRB2 (115847475): adrenergic receptor beta-2 [K04142]
* ADRB3 (115867790): adrenergic receptor beta-3 [K04143]
* AGTR1 (115862122): (RefSeq) type-1 angiotensin II receptor [K04166]
* EDNRA (115864461): endothelin receptor type A [K04197]
* PTGER2 (115852290): prostaglandin E receptor 2 [K04259]
* PTGER4 (115866507): prostaglandin E receptor 4 [K04261]
* ADORA1 (115861705): adenosine receptor A1 [K04265]
* PRKACB (115858306): protein kinase A [K04345; EC 2.7.11.11]
* PRKACA (115865255): protein kinase A [K04345; EC 2.7.11.11]
* PPP3CC (115840115): serine/threonine-protein phosphatase 2B catalytic subunit [K04348; EC 3.1.3.16]
* PPP3CB (115856381): serine/threonine-protein phosphatase 2B catalytic subunit [K04348; EC 3.1.3.16]
* PPP3CA (115858048): serine/threonine-protein phosphatase 2B catalytic subunit [K04348; EC 3.1.3.16]
* ADCYAP1R1 (115853802): pituitary adenylate cyclase-activating polypeptide type I receptor [K04587]
* GNAI1 (115840856): guanine nucleotide-binding protein G(i) subunit alpha [K04630]
* GNAI2 (115858889): guanine nucleotide-binding protein G(i) subunit alpha [K04630]
* GNAI3 (115859697): guanine nucleotide-binding protein G(i) subunit alpha [K04630]
* GNAS (115844532): guanine nucleotide-binding protein G(s) subunit alpha [K04632]
* 138842343: guanine nucleotide-binding protein G(s) subunit alpha [K04632]
* GNAQ (115863786): guanine nucleotide-binding protein G(q) subunit alpha [K04634]
* CACNA1C (115841104): voltage-dependent calcium channel L type alpha-1C [K04850]
* CACNA1D (115858982): voltage-dependent calcium channel L type alpha-1D [K04851]
* CACNA1F (115847133): voltage-dependent calcium channel L type alpha-1F [K04853]
* CACNA1S (115845968): voltage-dependent calcium channel L type alpha-1S [K04857]
* KCNMA1 (115856416): potassium large conductance calcium-activated channel subfamily M alpha member 1 [K04936]
* ITPR1 (115859112): inositol 1,4,5-triphosphate receptor type 1 [K04958]
* ITPR2 (115839157): inositol 1,4,5-triphosphate receptor type 2 [K04959]
* KCNJ2 (115842775): potassium inwardly-rectifying channel subfamily J member 2 [K04996]
* CLCA1 (115858326): calcium-activated chloride channel regulator 1 [K05027]
* CLCA2 (115858325): calcium-activated chloride channel regulator 2 [K05028]
* CLCA4 (115858329): calcium-activated chloride channel regulator 3/4 [K05030]
* 115858360: calcium-activated chloride channel regulator 3/4 [K05030]
* ADCYAP1 (115845041): pituitary adenylate cyclase-activating polypeptide [K05262]
* PLCB3 (115840589): (RefSeq) 1-phosphatidylinositol 4,5-bisphosphate phosphodiesterase beta-3 [K05858; EC 3.1.4.11]
* PLCB2 (115845249): (RefSeq) 1-phosphatidylinositol 4,5-bisphosphate phosphodiesterase beta-2 isoform X1 [K05858; EC 3.1.4.11]
* PLCB4 (115861605): (RefSeq) 1-phosphatidylinositol 4,5-bisphosphate phosphodiesterase beta-4 isoform X1 [K05858; EC 3.1.4.11]
* PLCB1 (115861608): (RefSeq) 1-phosphatidylinositol 4,5-bisphosphate phosphodiesterase beta-1 isoform X1 [K05858; EC 3.1.4.11]
* CREB1 (115851483): cyclic AMP-responsive element-binding protein 1 [K05870]
* PPP3R1 (115864050): serine/threonine-protein phosphatase 2B regulatory subunit [K06268]
* ADCY5 (115854405): adenylate cyclase 5 [K08045; EC 4.6.1.1]
* ADCY6 (115841380): adenylate cyclase 6 [K08046; EC 4.6.1.1]
* AGT (115843524): angiotensinogen [K09821]
* AQP1 (115853801): aquaporin-1 [K09864]
* GUCY1A2 (115841763): guanylate cyclase soluble subunit alpha [K12318; EC 4.6.1.2]
* GUCY1A1 (115858153): guanylate cyclase soluble subunit alpha [K12318; EC 4.6.1.2]
* GUCY1B1 (115858152): guanylate cyclase soluble subunit beta [K12319; EC 4.6.1.2]
* 115866552: guanylate cyclase soluble subunit beta [K12319; EC 4.6.1.2]
* NPR1 (115844775): atrial natriuretic peptide receptor 1 [K12323; EC 4.6.1.2]
* NPPA (115858123): natriuretic peptide A [K12334]
* PDE3B (115839597): cGMP-inhibited 3',5'-cyclic phosphodiesterase B [K13296; EC 3.1.4.17]
* PDE1A (115849288): calcium/calmodulin-dependent 3',5'-cyclic nucleotide phosphodiesterase [K13755; EC 3.1.4.17]
* PDE1C (115853803): calcium/calmodulin-dependent 3',5'-cyclic nucleotide phosphodiesterase [K13755; EC 3.1.4.17]
* PDE1B (115858637): calcium/calmodulin-dependent 3',5'-cyclic nucleotide phosphodiesterase [K13755; EC 3.1.4.17]
* 115855244: calcium release-activated calcium channel protein 1 [K16056]
* EDN1 (115866145): endothelin-1 [K16366]
* PDE3A (115844323): cGMP-inhibited 3',5'-cyclic phosphodiesterase A [K19021; EC 3.1.4.17]
* PRKG2 (115864427): cGMP-dependent protein kinase 2 [K19477; EC 2.7.11.12]
